A KEGG organism pathway
Organism: Algicella marina (Prokaryotes > Bacteria > Alphaproteobacteria > Algicella)
Projected from a reference pathway through KEGG orthologs, so not all of it need apply to this organism.

Reactions:
  alpha-Aminopropiononitrile => Alanine. alpha-Aminopropiononitrile + 2 H2O <=> Alanine + Ammonia (R03542, EC 3.5.5.1). Catalysed by nitrilase: GO499_03695.
  gamma-Amino-gamma-cyanobutanoate => Glutamate. gamma-Amino-gamma-cyanobutanoate + 2 H2O <=> Glutamate + Ammonia (R01887, EC 3.5.5.1). Catalysed by nitrilase: GO499_03695.
  3-Cyano-L-alanine => gamma-Glutamyl-beta-cyanoalanine. 3-Cyano-L-alanine + L-Glutamate <=> gamma-Glutamyl-beta-cyanoalanine + H2O (R03970, EC 2.3.2.2). Catalysed by gamma-glutamyltranspeptidase / glutathione hydrolase: ggt (GO499_13115), GO499_16005, GO499_18345.
  3-Aminopropiononitrile => gamma-Glutamyl-beta-aminopropiononitrile. 3-Aminopropiononitrile + L-Glutamate <=> gamma-Glutamyl-beta-aminopropiononitrile + H2O (R03971, EC 2.3.2.2). Catalysed by gamma-glutamyltranspeptidase / glutathione hydrolase: ggt, GO499_16005, GO499_18345.
  Dhurrin => (S)-4-Hydroxymandelonitrile. Dhurrin + H2O <=> (S)-4-Hydroxymandelonitrile + beta-D-Glucose (R10035, EC 3.2.1.21). Catalysed by beta-glucosidase: GO499_16030.
  Glycine <=> L-Serine. 5,10-Methylenetetrahydrofolate + Glycine + H2O <=> Tetrahydrofolate + L-Serine (R00945, EC 2.1.2.1). Catalysed by glycine hydroxymethyltransferase: GO499_10445.
  Prunasin => Mandelonitrile. Prunasin + H2O <=> Mandelonitrile + D-Glucose (R02558, EC 3.2.1.21). Catalysed by beta-glucosidase: GO499_16030.
  Amygdalin => Prunasin. Prunasin + D-Glucose <=> Amygdalin + H2O (R02985, EC 3.2.1.21). Catalysed by beta-glucosidase: GO499_16030.
  Lotaustralin => (2R)-2-Hydroxy-2-methylbutanenitrile. Lotaustralin + H2O <=> (2R)-2-Hydroxy-2-methylbutanenitrile + beta-D-Glucose (R10039, EC 3.2.1.21). Catalysed by beta-glucosidase: GO499_16030.
  Linamarin => Acetone cyanohydrin. Linamarin + H2O <=> Acetone cyanohydrin + beta-D-Glucose (R10040, EC 3.2.1.21). Catalysed by beta-glucosidase: GO499_16030.

This pathway is Cyanoamino acid metabolism - Algicella marina.
KEGG pathway amaq00460
Class: Metabolism > Metabolism of other amino acids
